# Solute transport > carrier-mediated transport > APC superfamily > proton:urea symporter (DUR)

Organism: Solanum lycopersicum
Source: MapMan bin assignment (MapMan store resource 539)

Genes assigned to this bin (1):
- Solyc08g075570

Identifier: 24.2.3.7
Parent bin: Solute transport > carrier-mediated transport > APC superfamily
